109349 targets
Selaginella moellendorffii, PlantRegMap

Method: promoter scan with the factor's binding motif, no further support

Genes with the motif in their promoter (88):
432255, 402286, 411173, 438379, 111377, 100785, 124593, 426601, 413681, 39814, 113725, 185779, 135731, 444195, 140930, 419330, 402373, 177574, 101239, 422080, 229585, 423335, 449075, 402287, 73856,
98138, 37126, 105899, 410628, 432070, 411401, 416307, 414547, 444750, 411084, 412030, 407255, 409629, 175887, 180624, 172795, 113786, 178241, 444770, 85142, 447568, 402097, 93468, 98669, 418437,
409136, 229877, 152721, 413038, 2636, 175507, 74191, 406309, 438181, 420100, 134781, 431211, 24414, 98922, 444912, 175869, 413037, 415452, 168020, 405848, 139961, 404723, 421553, 90455, 401999,
428685, 419656, 410644, 429765, 77370, 109547, 419331, 180340, 93038, 425870, 412605, 416210, 422988
